# Valine, leucine and isoleucine biosynthesis - Torulaspora delbrueckii
KEGG pathway tdl00290
Organism: Torulaspora delbrueckii (Eukaryotes > Fungi > Ascomycetes > Saccharomycetes)
Projected from a reference pathway through KEGG orthologs, so not all of it need apply to this organism.
Class: Metabolism > Amino acid metabolism

[Valine/isoleucine biosynthesis, pyruvate => valine / 2-oxobutanoate => isoleucine (module M00019, complete in this genome)]
1. Pyruvate => (S)-2-Acetolactate. (S)-2-Acetolactate + CO2 <=> 2 Pyruvate (R00226, EC 2.2.1.6). Catalysed by acetolactate synthase I/II/III large subunit: TDEL0A02160 (TDEL_0A02160); acetolactate synthase I/III small subunit: TDEL0B06090 (TDEL_0B06090).
2. (S)-2-Acetolactate <=> 3-Hydroxy-3-methyl-2-oxobutanoic acid (R05071, EC 1.1.1.86). Catalysed by ketol-acid reductoisomerase: TDEL0E01840 (TDEL_0E01840).
3. 3-Hydroxy-3-methyl-2-oxobutanoic acid <=> (R)-2,3-Dihydroxy-3-methylbutanoate. (R)-2,3-Dihydroxy-3-methylbutanoate + NADP+ <=> 3-Hydroxy-3-methyl-2-oxobutanoic acid + NADPH + H+ (R04440, EC 1.1.1.86). Catalysed by ketol-acid reductoisomerase: TDEL0E01840.
Alternative to steps 2-3: (S)-2-Acetolactate => (R)-2,3-Dihydroxy-3-methylbutanoate. (R)-2,3-Dihydroxy-3-methylbutanoate + NADP+ <=> (S)-2-Acetolactate + NADPH + H+ (R04439, EC 1.1.1.86). Catalysed by ketol-acid reductoisomerase: TDEL0E01840.
4. (R)-2,3-Dihydroxy-3-methylbutanoate => 3-Methyl-2-oxobutanoic acid. (R)-2,3-Dihydroxy-3-methylbutanoate <=> 3-Methyl-2-oxobutanoic acid + H2O (R04441, EC 4.2.1.9). Catalysed by dihydroxy-acid dehydratase: TDEL0E04910 (TDEL_0E04910).
5. 3-Methyl-2-oxobutanoic acid => L-Valine. L-Valine + 2-Oxoglutarate <=> 3-Methyl-2-oxobutanoic acid + L-Glutamate (R01214, EC 2.6.1.42). Catalysed by branched-chain amino acid aminotransferase: TDEL0D00280 (TDEL_0D00280).
6. New starting compound: 2-Oxobutanoate => (S)-2-Aceto-2-hydroxybutanoate. Pyruvate + 2-Oxobutanoate <=> (S)-2-Aceto-2-hydroxybutanoate + CO2 (R08648, EC 2.2.1.6). Catalysed by acetolactate synthase I/II/III large subunit: TDEL0A02160; acetolactate synthase I/III small subunit: TDEL0B06090.
7. (S)-2-Aceto-2-hydroxybutanoate <=> (R)-3-Hydroxy-3-methyl-2-oxopentanoate (R05069, EC 1.1.1.86). Catalysed by ketol-acid reductoisomerase: TDEL0E01840.
8. (R)-3-Hydroxy-3-methyl-2-oxopentanoate <=> (R)-2,3-Dihydroxy-3-methylpentanoate. (R)-2,3-Dihydroxy-3-methylpentanoate + NADP+ <=> (R)-3-Hydroxy-3-methyl-2-oxopentanoate + NADPH + H+ (R05068, EC 1.1.1.86). Catalysed by ketol-acid reductoisomerase: TDEL0E01840.
9. (R)-2,3-Dihydroxy-3-methylpentanoate => (S)-3-Methyl-2-oxopentanoic acid. (R)-2,3-Dihydroxy-3-methylpentanoate <=> (S)-3-Methyl-2-oxopentanoic acid + H2O (R05070, EC 4.2.1.9). Catalysed by dihydroxy-acid dehydratase: TDEL0E04910.
10. (S)-3-Methyl-2-oxopentanoic acid => L-Isoleucine. L-Isoleucine + 2-Oxoglutarate <=> (S)-3-Methyl-2-oxopentanoic acid + L-Glutamate (R02199, EC 2.6.1.42). Catalysed by branched-chain amino acid aminotransferase: TDEL0D00280.

[Leucine biosynthesis, 2-oxoisovalerate => 2-oxoisocaproate (module M00432, complete in this genome)]
1. 3-Methyl-2-oxobutanoic acid + Acetyl-CoA => alpha-Isopropylmalate. alpha-Isopropylmalate + CoA <=> Acetyl-CoA + 3-Methyl-2-oxobutanoic acid + H2O (R01213, EC 2.3.3.13). Catalysed by 2-isopropylmalate synthase: TDEL0F01270 (TDEL_0F01270).
2. alpha-Isopropylmalate <=> (2R,3S)-3-Isopropylmalate. alpha-Isopropylmalate <=> 2-Isopropylmaleate + H2O (R03968, EC 4.2.1.33). Catalysed by 3-isopropylmalate dehydratase: TDEL0F02390 (TDEL_0F02390). Then: (2R,3S)-3-Isopropylmalate <=> 2-Isopropylmaleate + H2O (R04001, EC 4.2.1.33). Catalysed by 3-isopropylmalate dehydratase: TDEL0F02390.
3. (2R,3S)-3-Isopropylmalate => 4-Methyl-2-oxopentanoate. (2R,3S)-3-Isopropylmalate + NAD+ <=> (2S)-2-Isopropyl-3-oxosuccinate + NADH + H+ (R04426, EC 1.1.1.85). Catalysed by 3-isopropylmalate dehydrogenase: TDEL0B06000 (TDEL_0B06000). Then: 4-Methyl-2-oxopentanoate + CO2 <=> (2S)-2-Isopropyl-3-oxosuccinate (R01652). Non-enzymatic.

[Further reactions]
L-Threonine => 2-Oxobutanoate. L-Threonine <=> 2-Oxobutanoate + Ammonia (R00996, EC 4.3.1.19). Catalysed by threonine dehydratase: TDEL0C01800 (TDEL_0C01800); L-serine/L-threonine ammonia-lyase: TDEL0D06540 (TDEL_0D06540).
D-erythro-3-Methylmalate => 2-Oxobutanoate. 2-Oxobutanoate + CO2 + NADH + H+ <=> D-erythro-3-Methylmalate + NAD+ (R00994, EC 1.1.1.85). Catalysed by 3-isopropylmalate dehydrogenase: TDEL0B06000.
L-Leucine <=> 4-Methyl-2-oxopentanoate. L-Leucine + 2-Oxoglutarate <=> 4-Methyl-2-oxopentanoate + L-Glutamate (R01090, EC 2.6.1.42). Catalysed by branched-chain amino acid aminotransferase: TDEL0D00280.

[Modules complete in this genome]
Valine/isoleucine biosynthesis, pyruvate => valine / 2-oxobutanoate => isoleucine (M00019)
Isoleucine biosynthesis, threonine => 2-oxobutanoate => isoleucine (M00570)
Leucine biosynthesis, 2-oxoisovalerate => 2-oxoisocaproate (M00432)
